Phototransduction - fly - Cardiocondyla obscurior
KEGG pathway cobs04745
Organism: Cardiocondyla obscurior (Eukaryotes > Animals > Insects > Hymenoptera)
Derived from the reference map by orthology, which does not show that the pathway is active here.
Only part of this genome's gene assignments is listed here.
Class: Organismal Systems > Sensory system

Interactions and regulation (reference wiring, genes placed by orthology):
  139108467 [CALM] binds Ninac/139111895 [MYO3].
  Diacylglycerol activates Pkc53e.
  Pkc53e activates Trp/Trpgamma by phosphorylation.
  Arachidonate activates Trp/Trpgamma.
  Calcium cation activates Pkc53e.
  Calcium cation binds 139108467 [CALM].
  D-myo-Inositol 1,4,5-trisphosphate activates 139109147 [ITPR1].
  Calcium cation acts indirectly on Trp/Trpgamma.

Genes:
  Gprk1 (139104231): beta-adrenergic-receptor kinase [K00910; EC 2.7.11.15]
  139108467: calmodulin isoform X1 [K02183]
  Pkc53e (139101142): classical protein kinase C alpha type [K02677; EC 2.7.11.13]
  Camkii (139108782): calcium/calmodulin-dependent protein kinase (CaM kinase) II [K04515; EC 2.7.11.17]
  Ggamma30a (139112458): guanine nucleotide-binding protein G(I)/G(S)/G(O) subunit gamma-13 [K04547]
  Galphaq (139107446): guanine nucleotide-binding protein G(q) subunit alpha [K04634]
  139109147: inositol 1,4,5-triphosphate receptor type 1 [K04958]
  Trp (139105364): transient receptor potential cation channel subfamily C member 4 [K04967]
  Trpgamma (139107453): transient receptor potential cation channel subfamily C member 4 [K04967]
  Ninac (139109058): myosin III [K08834; EC 2.7.11.1]
  139111895: myosin III [K08834; EC 2.7.11.1]
  139102724: sn1-specific diacylglycerol lipase [K13806; EC 3.1.1.116]
  Inae (139104162): sn1-specific diacylglycerol lipase [K13806; EC 3.1.1.116]
